Organism: Letharia lupina. Proteins placed by automatic annotation (unreviewed entries).

Member: sulfate adenylyltransferase (EC 2.7.7.4); adenylyl-sulfate kinase (EC 2.7.1.25). Genes: MET3 (HO133_000999, A0A8H6FCL4)
  sulfate + ATP + H(+) = adenosine 5'-phosphosulfate + diphosphate [RHEA:18133]
  adenosine 5'-phosphosulfate + ATP = 3'-phosphoadenylyl sulfate + ADP + H(+) [RHEA:24152]

Pathway: sulfate assimilation (sulfur metabolism) in Letharia lupina.
